D-galactose degradation I (Leloir pathway)

Organism: Zea mays Ms71
Source: MaizeGDB_E2P2_Ms71 E2P2 pathway table (computationally predicted pathway/genome database)

Steps:
1. UDP-α-D-galactose <=> UDP-α-D-glucose (EC 5.1.3.2; UDPGLUCEPIM-RXN)
   enzyme: UDP-glucose 4-epimerase, encoded by Zm00035ab017500, Zm00035ab044020, Zm00035ab100400, Zm00035ab322260, Zm00035ab332320
   follows step 4
2. β-D-galactopyranose => α-D-galactopyranose (EC 5.1.3.3; ALDOSE1EPIM-RXN)
   enzyme: aldose 1-epimerase, encoded by Zm00035ab019050, Zm00035ab065580, Zm00035ab083240, Zm00035ab083250, Zm00035ab083270, Zm00035ab227070, Zm00035ab253750, Zm00035ab440890
3. α-D-galactopyranose + ATP => H+ + α-D-galactose 1-phosphate + ADP (EC 2.7.1.6; GALACTOKIN-RXN)
   enzyme: galactokinase, encoded by Zm00035ab064640
4. UDP-α-D-glucose + α-D-galactose 1-phosphate => UDP-α-D-galactose + α-D-glucopyranose 1-phosphate (EC 2.7.7.12; GALACTURIDYLYLTRANS-RXN)
   no enzyme is linked to this step in the database
   follows step 1
5. α-D-glucopyranose 1-phosphate <=> D-glucopyranose 6-phosphate (EC 5.4.2.2; PHOSPHOGLUCMUT-RXN)
   enzyme: phosphoglucomutase (alpha-D-glucose-1,6-bisphosphate-dependent), encoded by Zm00035ab056530, Zm00035ab164880, Zm00035ab223300, Zm00035ab275230, Zm00035ab275240, Zm00035ab284880, Zm00035ab284950, Zm00035ab317990, Zm00035ab321120, Zm00035ab365440, Zm00035ab379890

Genes (25): Zm00035ab017500, Zm00035ab044020, Zm00035ab100400, Zm00035ab322260, Zm00035ab332320, Zm00035ab019050, Zm00035ab065580, Zm00035ab083240, Zm00035ab083250, Zm00035ab083270, Zm00035ab227070, Zm00035ab253750, Zm00035ab440890, Zm00035ab064640, Zm00035ab056530, Zm00035ab164880, Zm00035ab223300, Zm00035ab275230, Zm00035ab275240, Zm00035ab284880, Zm00035ab284950, Zm00035ab317990, Zm00035ab321120, Zm00035ab365440, Zm00035ab379890

Identifier: PWY-6317
Synonyms: Leloir pathway
Pathway class: Galactose Degradation
Linked pathways: β-D-galactopyranose -> lactose degradation III; α-D-glucopyranose 1-phosphate -> glucose and glucose-1-phosphate degradation; D-glucopyranose 6-phosphate -> glycolysis I (from glucose 6-phosphate)
Evidence in the reference record: experimental

Summary (from the reference record of this pathway):
Summary from MetaCyc: The enzymes of the Leloir pathway (here named galactose degradation I (Leloir pathway)) catalyze the conversion of D-galactose to the more metabolically versatile D-glucopyranose 6-phosphate. This pathway is required since galactose itself cannot be used for glycolysis directly. In most organisms five enzymes are required to catalyze this conversion: a galactose-1-epimerase, a galactokinase, a galactose-1-phosphate uridylyltransferase, a UDP-glucose 4-epimerase, and a β-phosphoglucomutase. Galactose-1-epimerase participates by producing the galactokinase substrate α-D-galactose from its β-anomer [PMID 8647345]. The only product of this pathway is β-D-glucose 6-phosphate. The other product, UDP-α-D-glucose, is consumed by galactose-1-phosphate uridylyltransferase, forming a cycle. The cycle requires an initial amount of UDP-α-D-glucose, which is produced by EC 2.7.7.9, UTP—glucose-1-phosphate uridylyltransferase. The only difference between this pathway and the one described in D-galactose degradation V (Leloir pathway) is at the end of the pathway. Here α-D-glucose 1-phosphate first mutarotates spontaneously to form β-D-glucose 1-phosphate, which is converted to β-D-glucose 6-phosphate by EC 5.4.2.6, β-phosphoglucomutase. In D-galactose degradation V (Leloir pathway) α-D-glucose 1-phosphate is converted directly to D-glucopyranose 6-phosphate by the action of EC 5.4.2.2, phosphoglucomutase (α-D-glucose-1,6-bisphosphate-dependent) or EC 5.4.2.5, phosphoglucomutase (glucose-cofactor).
